# Citrate cycle (TCA cycle) - Staphylococcus felis
KEGG pathway sfq00020
Organism: Staphylococcus felis (Prokaryotes > Bacteria > Bacilli > Staphylococcus)
Projected from a reference pathway through KEGG orthologs, so not all of it need apply to this organism.
Only part of this genome's gene assignments is listed here.
Class: Metabolism > Carbohydrate metabolism

## Citrate cycle, second carbon oxidation, 2-oxoglutarate => oxaloacetate (module M00011, complete in this genome)
Step 1: 2-Oxoglutarate + Enzyme N6-(lipoyl)lysine => [Dihydrolipoyllysine-residue succinyltransferase] S-succinyldihydrolipoyllysine. 2-Oxoglutarate + Thiamin diphosphate <=> 3-Carboxy-1-hydroxypropyl-ThPP + CO2 (R00621, EC 1.2.4.2). Catalysed by 2-oxoglutarate dehydrogenase E1 component: C7J90_08730. Then: 3-Carboxy-1-hydroxypropyl-ThPP + Enzyme N6-(lipoyl)lysine <=> [Dihydrolipoyllysine-residue succinyltransferase] S-succinyldihydrolipoyllysine + Thiamin diphosphate (R03316, EC 1.2.4.2). Catalysed by 2-oxoglutarate dehydrogenase E1 component: C7J90_08730. Alternatively: 2-Oxoglutarate + Enzyme N6-(lipoyl)lysine <=> [Dihydrolipoyllysine-residue succinyltransferase] S-succinyldihydrolipoyllysine + CO2 (R01700, EC 1.2.4.2). Catalysed by 2-oxoglutarate dehydrogenase E1 component: C7J90_08730.
Step 2: [Dihydrolipoyllysine-residue succinyltransferase] S-succinyldihydrolipoyllysine <=> Succinyl-CoA + Enzyme N6-(dihydrolipoyl)lysine. Succinyl-CoA + Enzyme N6-(dihydrolipoyl)lysine <=> CoA + [Dihydrolipoyllysine-residue succinyltransferase] S-succinyldihydrolipoyllysine (R02570, EC 2.3.1.61). Catalysed by 2-oxoglutarate dehydrogenase E2 component (dihydrolipoamide succinyltransferase): sucB (C7J90_08725).
Step 3: Enzyme N6-(dihydrolipoyl)lysine <=> Enzyme N6-(lipoyl)lysine. Enzyme N6-(dihydrolipoyl)lysine + NAD+ <=> Enzyme N6-(lipoyl)lysine + NADH + H+ (R07618, EC 1.8.1.4). Catalysed by dihydrolipoyl dehydrogenase: lpdA (C7J90_07300), lpdA (C7J90_09140).
  Alternative to steps 1-2: 2-Oxoglutarate <=> Succinyl-CoA. 2 Reduced ferredoxin + Succinyl-CoA + CO2 + 2 H+ <=> 2 Oxidized ferredoxin + 2-Oxoglutarate + CoA (R01197, EC 1.2.7.11, 1.2.7.3). Catalysed by 2-oxoglutarate/2-oxoacid ferredoxin oxidoreductase subunit alpha: C7J90_08255; 2-oxoglutarate/2-oxoacid ferredoxin oxidoreductase subunit beta: C7J90_08260.
Step 4: Succinyl-CoA <=> Succinate. ATP + Succinate + CoA <=> ADP + Orthophosphate + Succinyl-CoA (R00405, EC 6.2.1.5). Catalysed by succinyl-CoA synthetase alpha subunit: C7J90_08035; succinyl-CoA synthetase beta subunit: C7J90_08030.
Step 5: Succinate <=> Fumarate. Quinone + Succinate <=> Hydroquinone + Fumarate (R02164, EC 1.3.5.1). Catalysed by succinate dehydrogenase flavoprotein subunit: C7J90_07525; succinate dehydrogenase iron-sulfur subunit: C7J90_07530.
Step 6: Fumarate <=> (S)-Malate. (S)-Malate <=> Fumarate + H2O (R01082, EC 4.2.1.2). Catalysed by fumarate hydratase, class II: fumC (C7J90_10680).
Step 7: (S)-Malate => Oxaloacetate. (S)-Malate + NAD+ <=> Oxaloacetate + NADH + H+ (R00342, EC 1.1.1.37). Catalysed by malate dehydrogenase: mdh (C7J90_01265). Alternatively: (S)-Malate + Quinone <=> Oxaloacetate + Hydroquinone (R00361, EC 1.1.5.4). Catalysed by malate dehydrogenase (quinone): mqo (C7J90_03975), mqo (C7J90_05200).

## Citrate cycle, first carbon oxidation, oxaloacetate => 2-oxoglutarate (module M00010, complete in this genome)
Step 1: Oxaloacetate + Acetyl-CoA <=> Citrate. Citrate + CoA <=> Acetyl-CoA + H2O + Oxaloacetate (R00351, EC 2.3.3.5). Catalysed by 2-methylcitrate synthase: C7J90_10020.
Step 2: Citrate <=> Isocitrate. Citrate <=> cis-Aconitate + H2O (R01325, EC 4.2.1.3). Catalysed by aconitate hydratase A / 2-methylisocitrate dehydratase: acnA (C7J90_08535). Then: Isocitrate <=> cis-Aconitate + H2O (R01900, EC 4.2.1.3). Catalysed by aconitate hydratase A / 2-methylisocitrate dehydratase: acnA. Alternatively: Citrate <=> Isocitrate (R01324, EC 4.2.1.3). Catalysed by aconitate hydratase A / 2-methylisocitrate dehydratase: acnA.
Step 3: Isocitrate => 2-Oxoglutarate. Isocitrate + NADP+ <=> Oxalosuccinate + NADPH + H+ (R01899, EC 1.1.1.42). Catalysed by isocitrate dehydrogenase: C7J90_10015. Then: Oxalosuccinate <=> 2-Oxoglutarate + CO2 (R00268, EC 1.1.1.42). Catalysed by isocitrate dehydrogenase: C7J90_10015. Alternatively: Isocitrate + NADP+ <=> 2-Oxoglutarate + CO2 + NADPH + H+ (R00267, EC 1.1.1.42). Catalysed by isocitrate dehydrogenase: C7J90_10015.

## Pyruvate oxidation, pyruvate => acetyl-CoA (module M00307, complete in this genome)
Step 1: Pyruvate + Thiamin diphosphate => 2-(alpha-Hydroxyethyl)thiamine diphosphate. Pyruvate + Thiamin diphosphate <=> 2-(alpha-Hydroxyethyl)thiamine diphosphate + CO2 (R00014, EC 1.2.4.1). Catalysed by pyruvate dehydrogenase E1 component subunit alpha: pdhA (C7J90_07285); pyruvate dehydrogenase E1 component subunit beta: C7J90_07290.
Step 2: 2-(alpha-Hydroxyethyl)thiamine diphosphate + Enzyme N6-(lipoyl)lysine <=> [Dihydrolipoyllysine-residue acetyltransferase] S-acetyldihydrolipoyllysine + Thiamin diphosphate (R03270, EC 1.2.4.1). Catalysed by pyruvate dehydrogenase E1 component subunit alpha: pdhA; pyruvate dehydrogenase E1 component subunit beta: C7J90_07290.
Step 3: [Dihydrolipoyllysine-residue acetyltransferase] S-acetyldihydrolipoyllysine <=> Acetyl-CoA + Enzyme N6-(dihydrolipoyl)lysine. Acetyl-CoA + Enzyme N6-(dihydrolipoyl)lysine <=> CoA + [Dihydrolipoyllysine-residue acetyltransferase] S-acetyldihydrolipoyllysine (R02569, EC 2.3.1.12). Catalysed by pyruvate dehydrogenase E2 component (dihydrolipoyllysine-residue acetyltransferase): C7J90_07295.
  Alternative to steps 1-3: Pyruvate => Acetyl-CoA. Pyruvate + CoA + NAD+ <=> Acetyl-CoA + CO2 + NADH + H+ (R00209, EC 1.2.1.104). Catalysed by pyruvate dehydrogenase E1 component subunit alpha: pdhA; pyruvate dehydrogenase E1 component subunit beta: C7J90_07290; dihydrolipoyl dehydrogenase: lpdA; pyruvate dehydrogenase E2 component (dihydrolipoyllysine-residue acetyltransferase): C7J90_07295. Alternatively: 2 Reduced ferredoxin + Acetyl-CoA + CO2 + 2 H+ <=> 2 Oxidized ferredoxin + Pyruvate + CoA (R01196, EC 1.2.7.11). Catalysed by 2-oxoglutarate/2-oxoacid ferredoxin oxidoreductase subunit alpha: C7J90_08255; 2-oxoglutarate/2-oxoacid ferredoxin oxidoreductase subunit beta: C7J90_08260.
Step 4: Enzyme N6-(dihydrolipoyl)lysine <=> Enzyme N6-(lipoyl)lysine. Reaction R07618 (lpdA), as in step 3 of module M00011.

## Further reactions
  Oxaloacetate => Phosphoenolpyruvate. ATP + Oxaloacetate <=> ADP + Phosphoenolpyruvate + CO2 (R00341, EC 4.1.1.49). Catalysed by phosphoenolpyruvate carboxykinase (ATP): pckA (C7J90_10450).
  Pyruvate => Oxaloacetate. ATP + Pyruvate + HCO3- <=> ADP + Orthophosphate + Oxaloacetate (R00344, EC 6.4.1.1). Catalysed by pyruvate carboxylase: C7J90_07395.

## Modules complete in this genome
  Citrate cycle, first carbon oxidation, oxaloacetate => 2-oxoglutarate (M00010)
  Citrate cycle, second carbon oxidation, 2-oxoglutarate => oxaloacetate (M00011)
  Gluconeogenesis, oxaloacetate => fructose-6P (M00003)
  Pyruvate oxidation, pyruvate => acetyl-CoA (M00307)
